MapMan bin: Protein modification > phosphorylation > TKL protein kinase superfamily > G-Lectin protein kinase families > protein kinase (SD-2)
Species: Zoysia japonica ssp. nagirizaki
Database: MapMan bin assignment (PLAZA 5.0)
Identifier: 18.4.1.24.2
Parent bin: Protein modification > phosphorylation > TKL protein kinase superfamily > G-Lectin protein kinase families

Genes assigned to this bin (3):
- Zjn_sc00004.1.g12140.1.am.mk
- Zjn_sc00067.1.g02870.1.sm.mk
- Zjn_sc00151.1.g00030.1.sm.mk
